Organism: Phocaeicola plebeius. Proteins placed by automatic annotation (unreviewed entries).

Sub-pathway: CMP-3-deoxy-D-manno-octulosonate from 3-deoxy-D-manno-octulosonate and CTP
Step 1 of 1: 3-deoxy-manno-octulosonate cytidylyltransferase (EC 2.7.7.38). Genes: kdsB (DXD04_14225, A0A3E4MQZ6)
  3-deoxy-alpha-D-manno-oct-2-ulosonate + CTP = CMP-3-deoxy-beta-D-manno-octulosonate + diphosphate [RHEA:23448]

Pathway: CMP-3-deoxy-D-manno-octulosonate biosynthesis (nucleotide-sugar biosynthesis) in Phocaeicola plebeius.
